MapMan bin: Cell cycle > mitosis and meiosis > chromatin condensation > condensin II complex > CAP-H2 component
Species: Arabidopsis thaliana
Database: MapMan bin assignment (Mercator4 X4, Ensembl Plants 39)
Identifier: 13.3.1.3.3
Parent bin: Cell cycle > mitosis and meiosis > chromatin condensation > condensin II complex

Genes assigned to this bin (1):
- HEB2 (condensin-2 complex subunit H2-like protein)
